Carbohydrate metabolism > gluconeogenesis > pyruvate orthophosphate dikinase activity > regulatory pyruvate orthophosphate dikinase kinase
Sorghum bicolor, MapMan bin assignment (PLAZA 5.0)

Identifier: 3.10.2.2
Parent bin: Carbohydrate metabolism > gluconeogenesis > pyruvate orthophosphate dikinase activity

Genes assigned to this bin (3):
- LOC8080149 (pyruvate, phosphate dikinase regulatory protein, chloroplastic)
- LOC8084066 (pyruvate, phosphate dikinase regulatory protein, chloroplastic)
- LOC110432938 (pyruvate, phosphate dikinase regulatory protein, chloroplastic-like)
